Cell cycle organisation > mitosis and meiosis > meiotic recombination > meiotic double strand break processing > MRE11-RAD50-NBS1 (MRN) complex > component RAD50
Saccharum spontaneum, MapMan bin assignment (PLAZA 5.0)

Identifier: 13.3.5.3.1.2
Parent bin: Cell cycle organisation > mitosis and meiosis > meiotic recombination > meiotic double strand break processing > MRE11-RAD50-NBS1 (MRN) complex

Genes assigned to this bin (3):
- Sspon.04G0025960-1B
- Sspon.04G0025960-2C
- Sspon.04G0025970-1B
